Organism: Pseudoduganella violacea. Proteins placed by automatic annotation (unreviewed entries).

Sub-pathway: AMP from IMP
Step 1 of 2: adenylosuccinate synthase (EC 6.3.4.4). Genes: purA (FHS03_001855, A0A7W5B9Q0)
  IMP + L-aspartate + GTP = N(6)-(1,2-dicarboxyethyl)-AMP + GDP + phosphate + 2 H(+) [RHEA:15753]
Step 2 of 2: adenylosuccinate lyase (EC 4.3.2.2). Genes: FHS03_002922 (A0A7W5BB18)
  N(6)-(1,2-dicarboxyethyl)-AMP = fumarate + AMP [RHEA:16853]
  (2S)-2-[5-amino-1-(5-phospho-beta-D-ribosyl)imidazole-4-carboxamido]succinate = 5-amino-1-(5-phospho-beta-D-ribosyl)imidazole-4-carboxamide + fumarate [RHEA:23920]

Pathway: AMP biosynthesis via de novo pathway (purine metabolism) in Pseudoduganella violacea.
